Gut microbiome atlas model msp_0238: Sphingolipid metabolism
Organism: unclassified Lachnospiraceae (metagenomic species pangenome msp_0238)
6 reactions.
The model file names no subsystems; reactions are grouped by the subsystem or pathway that their identifiers have in BiGG, VMH, KEGG or MetaCyc, so a group may be only a fragment of its pathway.

- H2O + LacCer → beta D-Galactose + Glucocerebroside in the cytosol. beta-D-Galactosyl-1,4-beta-D-glucosylceramide galactohydrolase (EC 3.2.1.23), no gene assigned.
- H2O + Glucocerebroside → D-Glucose + Ceramide in the cytosol. D-Glucosyl-N-acylsphingosine glucohydrolase (EC 3.2.1.45), no gene assigned.
- H2O + GM4 → Neu5Ac + Cerebroside in the cytosol. Acylneuraminyl hydrolase (EC 3.2.1.18), no gene assigned.
- H2O + Sulfatide → Sulfate + H+ + Cerebroside in the cytosol. Sulfatide sulfohydrolase (EC 3.1.6.1, 3.1.6.8), no gene assigned.
- H2O + LacCer → Galactose + Glucocerebroside in the cytosol. beta-D-Galactosyl-1,4-beta-D-glucosylceramide galactohydrolase (EC 3.2.1.23), no gene assigned.
- H2O + Digalactosylceramide → Galactose + Cerebroside in the cytosol. Digalactosylceramide galactohydrolase (EC 3.2.1.22), no gene assigned.